One subsystem of Path2Models BMID000000141783, a genome-scale metabolic model of Vibrio sp. (strain Ex25): 13 reactions and 17 genes.
The model assigns no subsystems; reactions are grouped by the KEGG pathway of their KEGG reaction, so a group may be only a fragment of its pathway. Arrows are two-way because the pipeline did not curate directions.

- H2O + Thiamine ⇌ H(+) + 4-amino-5-hydroxymethyl-2-methylpyrimidine + 5-(2-hydroxyethyl)-4-methylthiazole in the intracellular. Thiamin hydrolase (EC 3.5.99.2), encoded by tenA.
- 4-amino-5-hydroxymethyl-2-methylpyrimidine ⇌ 5-amino-1-(5-phosphonato-D-ribosyl)imidazol-3-ium in the intracellular. R03472, encoded by thiC.
- H(+) + ADP + 4-amino-2-methyl-5-phosphonatomethylpyrimidine(2-) ⇌ ATP + 4-amino-5-hydroxymethyl-2-methylpyrimidine in the intracellular. ATP:4-amino-5-hydroxymethyl-2-methylpyrimidine 5-phosphotransferase (EC 2.7.1.49), encoded by thiD or MetaCyc_GJJG_3938_MONOMER.
- H(+) + ADP + 4-methyl-5-(2-phosphonatooxyethyl)thiazole(2-) ⇌ ATP + 5-(2-hydroxyethyl)-4-methylthiazole in the intracellular. ATP:4-methyl-5-(2-hydroxyethyl)-thiazole 2-phosphotransferase (EC 2.7.1.50), encoded by thiM or MetaCyc_GJJG_3943_MONOMER.
- L-cysteine zwitterion + [Enzyme]-cysteine ⇌ L-alanine zwitterion + [Enzyme]-S-sulfanylcysteine in the intracellular. L-cysteine:[ThiI] sulfurtransferase (EC 2.8.1.7), encoded by VEA_RS14140.
- [Enzyme]-S-sulfanylcysteine + C15813 ⇌ C15814 in the intracellular. R07461, encoded by thiI.
- 2-Methyl-4-amino-5-hydroxymethylpyrimidine diphosphate + ADP ⇌ ATP + 4-amino-2-methyl-5-phosphonatomethylpyrimidine(2-) in the intracellular. ATP:4-amino-2-methyl-5-phosphomethylpyrimidine phosphotransferase (EC 2.7.4.7), encoded by thiD or MetaCyc_GJJG_3938_MONOMER.
- H(+) + 2-Methyl-4-amino-5-hydroxymethylpyrimidine diphosphate + 4-methyl-5-(2-phosphonatooxyethyl)thiazole(2-) ⇌ diphosphate(3-) + thiamine(1+) monophosphate(2-) in the intracellular. 2-methyl-4-amino-5-hydroxymethylpyrimidine-diphosphate:4-methyl-5-(2-phosphoethyl)-thiazole 2-methyl-4-aminopyridine-5-methenyltransferase (EC 2.5.1.3), encoded by thiE or VEA_RS02345 or MetaCyc_GJJG_3944_MONOMER or MetaCyc_GJJG_485_MONOMER.
- diphosphate(3-) + C15813 ⇌ C15810 + ATP in the intracellular. ATP:[ThiS] adenylyltransferase (EC 2.7.7.73), encoded by VEA_RS02350.
- ATP + thiamine(1+) monophosphate(2-) ⇌ ADP + Thiamine diphosphate in the intracellular. ATP:thiamin-phosphate phosphotransferase (EC 2.7.4.16), encoded by thiL or MetaCyc_GJJG_2784_MONOMER.
- H2O + Thiamine diphosphate ⇌ H(+) + thiamine(1+) monophosphate(2-) + phosphate in the intracellular. Thiamin diphosphate phosphohydrolase (EC 3.6.1.15), encoded by thiL.
- H(+) + pyruvate + D-glyceraldehyde 3-phosphate ⇌ CO(2) + 1-deoxy-D-xylulose 5-phosphate(2-) in the intracellular. 1-Deoxy-D-xylulose-5-phosphate pyruvate-lyase (carboxylating) (EC 2.2.1.7), encoded by dxs or MetaCyc_GJJG_2782_MONOMER.
- 2-(2-carboxy-4-methylthiazol-5-yl)ethyl phosphate ⇌ (R,Z)- 2-(2-carboxy-4-methylthiazol-5(2H)-ylidene)ethyl phosphate in the intracellular. 2-(2-carboxy-4-methylthiazol-5-yl)ethyl phosphate isomerase (EC 5.3.99.10), no gene assigned.

Subsystem: Thiamine metabolism